CDP-diacylglycerol biosynthesis in Corynebacterium gerontici

Class: Phospholipid metabolism. Proteins placed by automatic annotation (unreviewed entries).

Sub-pathway: CDP-diacylglycerol from sn-glycerol 3-phosphate
Step 3 of 3: phosphatidate cytidylyltransferase (EC 2.7.7.41). Genes: cdsA (CGERO_06885, A0A3G6J131)
  a 1,2-diacyl-sn-glycero-3-phosphate + CTP + H(+) = a CDP-1,2-diacyl-sn-glycerol + diphosphate [RHEA:16229]
